Pathway: Lysine biosynthesis - Tsukamurella tyrosinosolvens
KEGG pathway tsm00300
Organism: Tsukamurella tyrosinosolvens (Prokaryotes > Bacteria > Actinomycetota > Tsukamurella)
The steps and any description are KEGG's general ones. This genome's genes are matched to them by orthology.
Class: Metabolism > Amino acid metabolism

Lysine biosynthesis, succinyl-DAP pathway, aspartate => lysine (module M00016, complete in this genome):
1. L-Aspartate => 4-Phospho-L-aspartate. ATP + L-Aspartate <=> ADP + 4-Phospho-L-aspartate (R00480, EC 2.7.2.4). Catalysed by aspartate kinase: ASU32_22515.
2. 4-Phospho-L-aspartate => L-Aspartate 4-semialdehyde. L-Aspartate 4-semialdehyde + Orthophosphate + NADP+ <=> 4-Phospho-L-aspartate + NADPH + H+ (R02291, EC 1.2.1.11). Catalysed by aspartate-semialdehyde dehydrogenase: ASU32_22510.
3. L-Aspartate 4-semialdehyde => (2S,4S)-4-Hydroxy-2,3,4,5-tetrahydrodipicolinate. L-Aspartate 4-semialdehyde + Pyruvate <=> (2S,4S)-4-Hydroxy-2,3,4,5-tetrahydrodipicolinate + H2O (R10147, EC 4.3.3.7). Catalysed by 4-hydroxy-tetrahydrodipicolinate synthase: ASU32_09550, ASU32_11630.
4. (2S,4S)-4-Hydroxy-2,3,4,5-tetrahydrodipicolinate => 2,3,4,5-Tetrahydrodipicolinate. 2,3,4,5-Tetrahydrodipicolinate + NAD+ + H2O <=> (2S,4S)-4-Hydroxy-2,3,4,5-tetrahydrodipicolinate + NADH + H+ (R04198, EC 1.17.1.8). Catalysed by 4-hydroxy-tetrahydrodipicolinate reductase: ASU32_09520. Alternatively: 2,3,4,5-Tetrahydrodipicolinate + NADP+ + H2O <=> (2S,4S)-4-Hydroxy-2,3,4,5-tetrahydrodipicolinate + NADPH + H+ (R04199, EC 1.17.1.8). Catalysed by 4-hydroxy-tetrahydrodipicolinate reductase: ASU32_09520.
5. 2,3,4,5-Tetrahydrodipicolinate => N-Succinyl-2-L-amino-6-oxoheptanedioate. Succinyl-CoA + 2,3,4,5-Tetrahydrodipicolinate + H2O <=> CoA + N-Succinyl-2-L-amino-6-oxoheptanedioate (R04365, EC 2.3.1.117). Catalysed by 2,3,4,5-tetrahydropyridine-2,6-dicarboxylate N-succinyltransferase: ASU32_06570.
6. N-Succinyl-2-L-amino-6-oxoheptanedioate <=> N-Succinyl-LL-2,6-diaminoheptanedioate. N-Succinyl-LL-2,6-diaminoheptanedioate + 2-Oxoglutarate <=> N-Succinyl-2-L-amino-6-oxoheptanedioate + L-Glutamate (R04475, EC 2.6.1.17). Catalysed by acetylornithine/N-succinyldiaminopimelate aminotransferase: ASU32_12985; N-succinyldiaminopimelate aminotransferase: ASU32_04260.
7. N-Succinyl-LL-2,6-diaminoheptanedioate => LL-2,6-Diaminoheptanedioate. N-Succinyl-LL-2,6-diaminoheptanedioate + H2O <=> Succinate + LL-2,6-Diaminoheptanedioate (R02734, EC 3.5.1.18). Catalysed by succinyl-diaminopimelate desuccinylase: ASU32_06580.
8. LL-2,6-Diaminoheptanedioate <=> meso-2,6-Diaminoheptanedioate (R02735, EC 5.1.1.7). Catalysed by diaminopimelate epimerase: ASU32_09725.
9. meso-2,6-Diaminoheptanedioate => L-Lysine. meso-2,6-Diaminoheptanedioate <=> L-Lysine + CO2 (R00451, EC 4.1.1.20). Catalysed by diaminopimelate decarboxylase: ASU32_06940.

Further reactions:
2-Oxoadipate <=> L-2-Aminoadipate. L-2-Aminoadipate + 2-Oxoglutarate <=> 2-Oxoadipate + L-Glutamate (R01939, EC 2.6.1.39). Catalysed by 2-aminoadipate transaminase: ASU32_18045.
meso-2,6-Diaminoheptanedioate => UDP-N-acetylmuramoyl-L-alanyl-gamma-D-glutamyl-meso-2,6-diaminopimelate. ATP + UDP-N-acetylmuramoyl-L-alanyl-D-glutamate + meso-2,6-Diaminoheptanedioate <=> ADP + Orthophosphate + UDP-N-acetylmuramoyl-L-alanyl-gamma-D-glutamyl-meso-2,6-diaminopimelate (R02788, EC 6.3.2.13). Catalysed by UDP-N-acetylmuramoyl-L-alanyl-D-glutamate--2,6-diaminopimelate ligase: ASU32_14560.
UDP-N-acetylmuramoyl-L-alanyl-gamma-D-glutamyl-meso-2,6-diaminopimelate => UDP-N-acetylmuramoyl-L-alanyl-D-glutamyl-6-carboxy-L-lysyl-D-alanyl-D-alanine. ATP + UDP-N-acetylmuramoyl-L-alanyl-gamma-D-glutamyl-meso-2,6-diaminopimelate + D-Alanyl-D-alanine <=> ADP + Orthophosphate + UDP-N-acetylmuramoyl-L-alanyl-D-glutamyl-6-carboxy-L-lysyl-D-alanyl-D-alanine (R04617, EC 6.3.2.10). Catalysed by UDP-N-acetylmuramoyl-tripeptide--D-alanyl-D-alanine ligase: ASU32_14555.
L-Homoserine <=> L-Aspartate 4-semialdehyde. L-Homoserine + NAD+ <=> L-Aspartate 4-semialdehyde + NADH + H+ (R01773, EC 1.1.1.3). Catalysed by homoserine dehydrogenase: ASU32_06945.
L-Homoserine <=> L-Aspartate 4-semialdehyde. L-Homoserine + NADP+ <=> L-Aspartate 4-semialdehyde + NADPH + H+ (R01775, EC 1.1.1.3). Catalysed by homoserine dehydrogenase: ASU32_06945.

Compounds on the reference map, across all species:
Acetyl-CoA; 2-Oxoglutarate; L-Lysine; L-Aspartate; L-Homoserine; 2-Oxoadipate; L-Aspartate 4-semialdehyde; N6-(L-1,3-Dicarboxypropyl)-L-lysine; LL-2,6-Diaminoheptanedioate; meso-2,6-Diaminoheptanedioate; L-2-Aminoadipate; (R)-2-Hydroxybutane-1,2,4-tricarboxylate; 4-Phospho-L-aspartate; L-2-Amino-6-oxoheptanedioate; 2,3,4,5-Tetrahydrodipicolinate; (Z)-But-1-ene-1,2,4-tricarboxylate; L-2-Aminoadipate 6-semialdehyde; N6-Acetyl-LL-2,6-diaminoheptanedioate; N-Succinyl-LL-2,6-diaminoheptanedioate; N-Succinyl-2-L-amino-6-oxoheptanedioate; UDP-N-acetylmuramoyl-L-alanyl-gamma-D-glutamyl-meso-2,6-diaminopimelate; UDP-N-acetylmuramoyl-L-alanyl-D-glutamyl-6-carboxy-L-lysyl-D-alanyl-D-alanine; alpha-Aminoadipoyl-S-acyl enzyme; N-Acetyl-L-2-amino-6-oxopimelate; L-2-Aminoadipate adenylate; Homoisocitrate; L-Pyrrolysine; LysW-gamma-L-alpha-aminoadipate; LysW-gamma-L-alpha-aminoadipyl 6-phosphate; LysW-gamma-L-alpha-aminoadipate 6-semialdehyde; LysW-gamma-L-lysine; (2S,4S)-4-Hydroxy-2,3,4,5-tetrahydrodipicolinate; (2R,3R)-3-Methylornithine; (2R,3R)-3-Methylornithinyl-N6-lysine; (2R,3R)-3-Methylglutamyl-5-semialdehyde-N6-lysine

Modules complete in this genome:
Lysine biosynthesis, succinyl-DAP pathway, aspartate => lysine (M00016)

Related pathways:
Glycolysis / Gluconeogenesis; Citrate cycle (TCA cycle); Alanine, aspartate and glutamate metabolism; Glycine, serine and threonine metabolism; Lysine degradation; Peptidoglycan biosynthesis; Pyruvate metabolism
